Pathway: Thermogenesis - Eumetopias jubatus (Steller sea lion)
KEGG pathway eju04714
Organism: Eumetopias jubatus (Steller sea lion) (Eukaryotes > Animals > Mammals > Carnivora)
Derived from the reference map by orthology, which does not show that the pathway is active here.
Class: Organismal Systems > Environmental adaptation

Thermogenesis is essential for warm-blooded animals, ensuring normal cellular and physiological function under conditions of environmental challenge. Thermogenesis in brown and beige adipose tissue is mainly controlled by norepinephrine, which is released from sympathetic nervous system in response to cold or dietary stimuli. The mitochondrial uncoupling protein 1 (UCP1) is responsible for the process whereby chemical energy is converted into heat in these adipocytes. Activation of these adipocytes leads to an increase in calorie consumption and is expected to improve overweight conditions, providing a potential strategy for treating obesity and its related metabolic disorders.

Interactions and regulation (reference wiring, genes placed by orthology):
* Key: -> activation, -| inhibition, => induced expression, =| repressed expression, --- binding, -+- dissociation, ..> indirect effect, -/- lost interaction, ... state change.
* Triiodothyronine -| PRKAA1 group (PRKAA1, PRKAA2, PRKAB2, PRKAB1, PRKAG2, PRKAG3, PRKAG1, 114203348 [PRKAB]) (indirect effect)
* PRKAA1 group -| L-Noradrenaline (indirect effect)
* L-Noradrenaline -> ADRB3
* ADRB3 -> GNAS/114197962 [GNAS]
* GNAS/114197962 [GNAS] -> ADCY1 group (ADCY1, ADCY2, ADCY3, ADCY4, ADCY5, ADCY6, ADCY7, ADCY8, ADCY9, ADCY10, 114202960 [ADCY7], 114204463 [ADCY10])
* ADCY1 group -> 3',5'-Cyclic AMP
* 3',5'-Cyclic AMP -> PRKACA/PRKACB
* PRKACA/PRKACB -> PLIN1; LIPE; CREB1 group (CREB1, CREB3L4, CREB3L2, CREB3L1, CREB3, CREB3L3, CREB5); KDM3B/KDM3A; MAP3K5 (phosphorylation)
* MAP3K5 -> MAP2K3 (phosphorylation)
* MAP2K3 -> MAPK12 group (MAPK12, MAPK11, MAPK13, MAPK14) (phosphorylation)
* MAPK12 group -> PPARGC1A; ATF2 (phosphorylation)
* PPARGC1A => UCP1
* ATF2 => PPARGC1A; FGF21; ZNF516; UCP1
* ZNF516 --- KDM1A
* KDM3B/KDM3A --- SMARCA4 group (SMARCA4, SMARCA2, SMARCB1, SMARCC1, SMARCC2, SMARCD2, SMARCD3, SMARCD1, SMARCE1, ACTB, ACTG1, ACTL6A, ACTL6B, ARID1B, ARID1A, DPF1, DPF3); PPARG
* KDM3B/KDM3A => UCP1
* SMARCA4 group --- PPARG
* CREB1 group => ZNF516; UCP1
* PLIN1 ..> LIPE
* Anandamide -> CNR1
* CNR1 -| ADCY1 group
* 2-Arachidonoylglycerol -> CNR1
* PRDM16 --- ZNF516; KDM1A
* Nicotine -| PRKAA1 group (indirect effect)
* Estradiol-17beta -| PRKAA1 group (indirect effect)
* GCG -| PRKAA1 group (indirect effect)
* 114203553 [BMP8] -| PRKAA1 group (indirect effect)
* Fatty acid -> UCP1
* FGF21 -> FGFR1
* FGFR1 -> FRS2
* FRS2 -> GRB2
* GRB2 -> SOS2/SOS1
* SOS2/SOS1 -> HRAS/KRAS/NRAS
* HRAS/KRAS/NRAS -> RPS6KA6 group (RPS6KA6, RPS6KA2, RPS6KA1, RPS6KA3) (indirect effect)
* RPS6KA6 group -| TSC1/TSC2 (phosphorylation)
* TSC1/TSC2 -| RHEB
* RHEB -> RPTOR; MTOR; MLST8
* MTOR --- MLST8
* MTOR -> RPS6KB1/RPS6KB2 (phosphorylation)
* RPS6KB1/RPS6KB2 -> RPS6/114221076 [RP-S6e] (phosphorylation)
* RPS6/114221076 [RP-S6e] => UCP1; FGF21
* RPTOR --- MTOR
* KLB --- FGFR1
* NPR1 -> 3',5'-Cyclic GMP
* 3',5'-Cyclic GMP -> PRKG1/PRKG2
* PRKG1/PRKG2 -> PLIN1; LIPE; MAPK12 group (phosphorylation)
* AKT1S1 -| RPTOR; MTOR

Genes:
* SDHA (114198554): succinate dehydrogenase [ubiquinone] flavoprotein subunit, mitochondrial isoform X1 [K00234; EC 1.3.5.1]
* SDHB (114213172): succinate dehydrogenase [ubiquinone] iron-sulfur subunit, mitochondrial [K00235; EC 1.3.5.1]
* SDHC (114199177): succinate dehydrogenase cytochrome b560 subunit, mitochondrial [K00236]
* 114221094: succinate dehydrogenase (ubiquinone) cytochrome b560 subunit [K00236]
* SDHD (114211322): succinate dehydrogenase [ubiquinone] cytochrome b small subunit, mitochondrial isoform X1 [K00237]
* UQCRFS1 (114224452): cytochrome b-c1 complex subunit Rieske, mitochondrial [K00411; EC 7.1.1.8]
* CYTB (805017): cytochrome b [K00412]
* CYC1 (114201119): ubiquinol-cytochrome c reductase cytochrome c1 subunit [K00413]
* UQCRC1 (114225028): ubiquinol-cytochrome c reductase core subunit 1 [K00414]
* UQCRC2 (114198773): ubiquinol-cytochrome c reductase core subunit 2 [K00415]
* UQCRH (114224286): ubiquinol-cytochrome c reductase subunit 6 [K00416]
* UQCRB (114214091): ubiquinol-cytochrome c reductase subunit 7 [K00417]
* 114216460: ubiquinol-cytochrome c reductase subunit 7 [K00417]
* UQCRQ (114209508): ubiquinol-cytochrome c reductase subunit 8 [K00418]
* 114224572: ubiquinol-cytochrome c reductase subunit 10 [K00420]
* UQCR11 (114226218): ubiquinol-cytochrome c reductase subunit 10 [K00420]
* MGLL (114207782): monoglyceride lipase [K01054; EC 3.1.1.23]
* ACSL4 (114198328): long-chain-fatty-acid--CoA ligase 4 isoform X1 [K01897; EC 6.2.1.3]
* ACSL5 (114200032): long-chain-fatty-acid--CoA ligase 5 [K01897; EC 6.2.1.3]
* ACSL1 (114206072): long-chain-fatty-acid--CoA ligase 1 isoform X1 [K01897; EC 6.2.1.3]
* ACSL6 (114209511): long-chain-fatty-acid--CoA ligase 6 isoform X1 [K01897; EC 6.2.1.3]
* ACSL3 (114210769): long-chain-fatty-acid--CoA ligase 3 isoform X1 [K01897; EC 6.2.1.3]
* ATP8 (805014): ATP synthase F0 subunit 8 [K02125]
* ATP6 (805013): ATP synthase F0 subunit 6 [K02126]
* ATP5PB (114207939): ATP synthase F(0) complex subunit B1, mitochondrial [K02127]
* ATP5MC1 (114201181): ATP synthase F(0) complex subunit C1, mitochondrial [K02128]
* 114202289: F-type H+-transporting ATPase subunit c [K02128]
* 114207119: F-type H+-transporting ATPase subunit c [K02128]
* 114217200: F-type H+-transporting ATPase subunit c [K02128]
* ATP5MC3 (114225617): ATP synthase F(0) complex subunit C3, mitochondrial [K02128]
* ATP5MC2 (114225857): ATP synthase F(0) complex subunit C2, mitochondrial isoform X1 [K02128]
* ATP5MF (114197440): ATP synthase subunit f, mitochondrial [K02130]
* 114211833: F-type H+-transporting ATPase subunit f [K02130]
* 114212347: F-type H+-transporting ATPase subunit f [K02130]
* 114213867: F-type H+-transporting ATPase subunit f [K02130]
* 114220958: F-type H+-transporting ATPase subunit f [K02130]
* 114223320: F-type H+-transporting ATPase subunit f [K02130]
* 114200800: F-type H+-transporting ATPase subunit 6 [K02131]
* 114203795: F-type H+-transporting ATPase subunit 6 [K02131]
* 114204217: F-type H+-transporting ATPase subunit 6 [K02131]
* 114204225: F-type H+-transporting ATPase subunit 6 [K02131]
* 114204234: F-type H+-transporting ATPase subunit 6 [K02131]
* 114206127: F-type H+-transporting ATPase subunit 6 [K02131]
* 114215493: F-type H+-transporting ATPase subunit 6 [K02131]
* 114217478: F-type H+-transporting ATPase subunit 6 [K02131]
* ATP5PF (114218238): ATP synthase-coupling factor 6, mitochondrial isoform X1 [K02131]
* 114218266: F-type H+-transporting ATPase subunit 6 [K02131]
* 114219871: F-type H+-transporting ATPase subunit 6 [K02131]
* ATP5F1A (114204960): ATP synthase subunit alpha, mitochondrial [K02132]
* ATP5F1B (114214966): ATP synthase subunit beta, mitochondrial [K02133; EC 7.1.2.2]
* ATP5F1D (114226202): LOW QUALITY PROTEIN: ATP synthase subunit delta, mitochondrial [K02134]
* ATP5F1E (114197956): ATP synthase subunit epsilon, mitochondrial [K02135]
* 114199134: F-type H+-transporting ATPase subunit epsilon [K02135]
* 114202511: F-type H+-transporting ATPase subunit gamma [K02136]
* 114212104: F-type H+-transporting ATPase subunit gamma [K02136]
* ATP5F1C (114217707): ATP synthase subunit gamma, mitochondrial isoform X1 [K02136]
* ATP5PO (114218932): ATP synthase subunit O, mitochondrial [K02137]
* 114208852: F-type H+-transporting ATPase subunit d [K02138]
* 114209232: F-type H+-transporting ATPase subunit d [K02138]
* ATP5PD (114216159): ATP synthase subunit d, mitochondrial [K02138]
* ATP5MG (114211418): ATP synthase subunit g, mitochondrial [K02140]
* 114224151: F-type H+-transporting ATPase subunit g [K02140]
* COX1 (805016): cytochrome c oxidase subunit I [K02256; EC 7.1.1.9]
* COX10 (114197847): protoheme IX farnesyltransferase, mitochondrial [K02257; EC 2.5.1.141]
* COX11 (114198900): cytochrome c oxidase assembly protein subunit 11 [K02258]
* COX15 (114205229): cytochrome c oxidase assembly protein COX15 homolog [K02259; EC 1.17.99.9]
* COX17 (114214828): cytochrome c oxidase assembly protein subunit 17 [K02260]
* COX2 (805022): cytochrome c oxidase subunit II [K02261]
* COX3 (805021): cytochrome c oxidase subunit III [K02262]
* COX4I1 (114203191): cytochrome c oxidase subunit 4 [K02263]
* COX4I2 (114220843): cytochrome c oxidase subunit 4 [K02263]
* COX5A (114206521): cytochrome c oxidase subunit 5a [K02264]
* COX5B (114209841): cytochrome c oxidase subunit 5b [K02265]
* COX6A2 (114214523): cytochrome c oxidase subunit 6a [K02266]
* COX6A1 (114219053): cytochrome c oxidase subunit 6a [K02266]
* COX6B2 (114202036): cytochrome c oxidase subunit 6b [K02267]
* 114202808: cytochrome c oxidase subunit 6b [K02267]
* 114211303: cytochrome c oxidase subunit 6b [K02267]
* 114212897: cytochrome c oxidase subunit 6b [K02267]
* 114220977: cytochrome c oxidase subunit 6b [K02267]
* COX6B1 (114224416): cytochrome c oxidase subunit 6b [K02267]
* 114197981: cytochrome c oxidase subunit 6c [K02268]
* COX6C (114213397): cytochrome c oxidase subunit 6c [K02268]
* 114200962: cytochrome c oxidase subunit 7a [K02270]
* COX7A2 (114204451): cytochrome c oxidase subunit 7a [K02270]
* COX7A2L (114219688): cytochrome c oxidase subunit 7a [K02270]
* COX7B2 (114200424): cytochrome c oxidase subunit 7b [K02271]
* COX7B (114207401): cytochrome c oxidase subunit 7b [K02271]
* 114210260: cytochrome c oxidase subunit 7b [K02271]
* 114209323: cytochrome c oxidase subunit 7c [K02272]
* COX7C (114217665): cytochrome c oxidase subunit 7c [K02272]
* 114205171: cytochrome c oxidase subunit 8 [K02273]
* 114214435: cytochrome c oxidase subunit 8 [K02273]
* COX8A (114220164): cytochrome c oxidase subunit 8 [K02273]
* 114222778: cytochrome c oxidase subunit 8 [K02273]
* 114223423: cytochrome c oxidase subunit 8 [K02273]
* HRAS (114201560): GTPase HRas isoform X1 [K02833]
* RPS6 (114212384): 40S ribosomal protein S6 [K02991]
* 114221076: small subunit ribosomal protein S6e [K02991]
* SOS2 (114211897): son of sevenless homolog 2 [K03099]
* SOS1 (114219700): son of sevenless homolog 1 isoform X1 [K03099]
* ND1 (805015): NADH dehydrogenase subunit 1 [K03878; EC 7.1.1.2]
* ND2 (805011): NADH dehydrogenase subunit 2 [K03879; EC 7.1.1.2]
* ND3 (805018): NADH dehydrogenase subunit 3 [K03880; EC 7.1.1.2]
* ND4 (805010): NADH dehydrogenase subunit 4 [K03881; EC 7.1.1.2]
* ND4L (805012): NADH dehydrogenase subunit 4L [K03882; EC 7.1.1.2]
* ND5 (805020): NADH dehydrogenase subunit 5 [K03883; EC 7.1.1.2]
* ND6 (805019): NADH dehydrogenase subunit 6 [K03884; EC 7.1.1.2]
* NDUFS1 (114215976): NADH-ubiquinone oxidoreductase 75 kDa subunit, mitochondrial [K03934; EC 7.1.1.2]
* NDUFS2 (114199119): NADH dehydrogenase [ubiquinone] iron-sulfur protein 2, mitochondrial [K03935; EC 7.1.1.2]
* NDUFS3 (114215277): NADH dehydrogenase [ubiquinone] iron-sulfur protein 3, mitochondrial [K03936; EC 7.1.1.2]
* NDUFS4 (114211827): NADH dehydrogenase [ubiquinone] iron-sulfur protein 4, mitochondrial [K03937]
* NDUFS5 (114224147): NADH dehydrogenase [ubiquinone] iron-sulfur protein 5 [K03938]
* NDUFS6 (114198559): NADH dehydrogenase [ubiquinone] iron-sulfur protein 6, mitochondrial [K03939]
* NDUFS7 (114226204): NADH dehydrogenase [ubiquinone] iron-sulfur protein 7, mitochondrial isoform X1 [K03940; EC 7.1.1.2]
* NDUFS8 (114220293): NADH dehydrogenase [ubiquinone] iron-sulfur protein 8, mitochondrial isoform X1 [K03941; EC 7.1.1.2]
* NDUFV1 (114220454): NADH dehydrogenase [ubiquinone] flavoprotein 1, mitochondrial [K03942; EC 7.1.1.2]
* 114207265: NADH dehydrogenase [ubiquinone] flavoprotein 2, mitochondrial-like [K03943; EC 7.1.1.2]
* NDUFV2 (114224701): NADH dehydrogenase [ubiquinone] flavoprotein 2, mitochondrial isoform X1 [K03943; EC 7.1.1.2]
* NDUFV3 (114226430): NADH dehydrogenase [ubiquinone] flavoprotein 3, mitochondrial isoform X1 [K03944]
* NDUFA1 (114197002): NADH dehydrogenase [ubiquinone] 1 alpha subcomplex subunit 1 [K03945]
* 114207684: NADH dehydrogenase (ubiquinone) 1 alpha subcomplex subunit 1 [K03945]
* 114225274: NADH dehydrogenase (ubiquinone) 1 alpha subcomplex subunit 1 [K03945]
* NDUFA2 (114209459): NADH dehydrogenase [ubiquinone] 1 alpha subcomplex subunit 2 [K03946]
* 114215909: NADH dehydrogenase (ubiquinone) 1 alpha subcomplex subunit 2 [K03946]
* NDUFA3 (114201803): NADH dehydrogenase [ubiquinone] 1 alpha subcomplex subunit 3 [K03947]
* 114214196: NADH dehydrogenase (ubiquinone) 1 alpha subcomplex subunit 3 [K03947]
* 114223537: NADH dehydrogenase (ubiquinone) 1 alpha subcomplex subunit 3 [K03947]
* 114209740: NADH dehydrogenase (ubiquinone) 1 alpha subcomplex subunit 4 [K03948]
* COXFA4L2 (114215089): NADH dehydrogenase [ubiquinone] 1 alpha subcomplex subunit 4-like 2 [K03948]
* COXFA4 (114222308): cytochrome c oxidase subunit NDUFA4 isoform X1 [K03948]
* 114205498: NADH dehydrogenase (ubiquinone) 1 alpha subcomplex subunit 5 [K03949]
* 114209382: NADH dehydrogenase (ubiquinone) 1 alpha subcomplex subunit 5 [K03949]
* NDUFA5 (114210700): NADH dehydrogenase [ubiquinone] 1 alpha subcomplex subunit 5 [K03949]
* 114222773: NADH dehydrogenase (ubiquinone) 1 alpha subcomplex subunit 5 [K03949]
* NDUFA6 (114218373): NADH dehydrogenase [ubiquinone] 1 alpha subcomplex subunit 6 [K03950]
* NDUFA7 (114200879): NADH dehydrogenase [ubiquinone] 1 alpha subcomplex subunit 7 [K03951]
* NDUFA8 (114212844): NADH dehydrogenase [ubiquinone] 1 alpha subcomplex subunit 8 [K03952]
* NDUFA9 (114222562): NADH dehydrogenase [ubiquinone] 1 alpha subcomplex subunit 9, mitochondrial [K03953]
* NDUFA10 (114210798): NADH dehydrogenase [ubiquinone] 1 alpha subcomplex subunit 10, mitochondrial [K03954]
* NDUFAB1 (114198808): acyl carrier protein, mitochondrial [K03955]
* NDUFA11 (114226302): NADH dehydrogenase [ubiquinone] 1 alpha subcomplex subunit 11 [K03956]
* 114206853: NADH dehydrogenase (ubiquinone) 1 beta subcomplex subunit 1 [K03957]
* NDUFB1 (114208394): NADH dehydrogenase [ubiquinone] 1 beta subcomplex subunit 1 [K03957]
* NDUFB2 (114211582): NADH dehydrogenase [ubiquinone] 1 beta subcomplex subunit 2, mitochondrial [K03958]
* NDUFB3 (114225925): NADH dehydrogenase [ubiquinone] 1 beta subcomplex subunit 3 [K03959]
* NDUFB4 (114214703): NADH dehydrogenase [ubiquinone] 1 beta subcomplex subunit 4 [K03960]
* NDUFB5 (114206935): NADH dehydrogenase [ubiquinone] 1 beta subcomplex subunit 5, mitochondrial isoform X1 [K03961]
* NDUFB6 (114218163): NADH dehydrogenase [ubiquinone] 1 beta subcomplex subunit 6 isoform X1 [K03962]
* NDUFB7 (114197646): NADH dehydrogenase [ubiquinone] 1 beta subcomplex subunit 7 [K03963]
* NDUFB8 (114205347): NADH dehydrogenase [ubiquinone] 1 beta subcomplex subunit 8, mitochondrial [K03964]
* NDUFB9 (114211191): NADH dehydrogenase [ubiquinone] 1 beta subcomplex subunit 9 [K03965]
* NDUFB10 (114215680): NADH dehydrogenase [ubiquinone] 1 beta subcomplex subunit 10 [K03966]
* NDUFC1 (114208220): NADH dehydrogenase [ubiquinone] 1 subunit C1, mitochondrial [K03967]
* NDUFC2 (114218791): NADH dehydrogenase [ubiquinone] 1 subunit C2 [K03968]
* ADRB3 (114202245): adrenergic receptor beta-3 [K04143]
* CNR1 (114213069): cannabinoid receptor 1 [K04277]
* PRKACA (114197723): cAMP-dependent protein kinase catalytic subunit alpha isoform X1 [K04345; EC 2.7.11.11]
* PRKACB (114208397): cAMP-dependent protein kinase catalytic subunit beta isoform X1 [K04345; EC 2.7.11.11]
* FGFR1 (114224838): fibroblast growth factor receptor 1 isoform X1 [K04362; EC 2.7.10.1]
* GRB2 (114216301): growth factor receptor-bound protein 2 [K04364]
* RPS6KA6 (114207504): ribosomal protein S6 kinase alpha-6 [K04373; EC 2.7.11.1]
* RPS6KA2 (114209210): ribosomal protein S6 kinase alpha-2 isoform X1 [K04373; EC 2.7.11.1]
* RPS6KA1 (114216916): ribosomal protein S6 kinase alpha-1 isoform X1 [K04373; EC 2.7.11.1]
* RPS6KA3 (114223592): ribosomal protein S6 kinase alpha-3 isoform X1 [K04373; EC 2.7.11.1]
* MAP3K5 (114222735): mitogen-activated protein kinase kinase kinase 5 [K04426; EC 2.7.11.25]
* MAP2K3 (114198178): dual specificity mitogen-activated protein kinase kinase 3 isoform X1 [K04432; EC 2.7.12.2]
* MAPK12 (114218424): mitogen-activated protein kinase 12 [K04441; EC 2.7.11.24]
* MAPK11 (114218476): mitogen-activated protein kinase 11 [K04441; EC 2.7.11.24]
* MAPK13 (114222054): mitogen-activated protein kinase 13 isoform X1 [K04441; EC 2.7.11.24]
* MAPK14 (114222247): mitogen-activated protein kinase 14 isoform X1 [K04441; EC 2.7.11.24]
* ATF2 (114224124): cyclic AMP-dependent transcription factor ATF-2 isoform X1 [K04450]
* GNAS (114197913): guanine nucleotide-binding protein G(s) subunit alpha isoforms XLas isoform X1 [K04632]
* 114197962: neuroendocrine secretory protein 55 [K04632]
* RPS6KB1 (114213794): ribosomal protein S6 kinase beta-1 [K04688; EC 2.7.11.1]
* RPS6KB2 (114220439): ribosomal protein S6 kinase beta-2 isoform X1 [K04688; EC 2.7.11.1]
* GCG (114216514): glucagon isoform X1 [K05259]
* ACTB (114197483): actin, cytoplasmic 1 [K05692]
* ACTG1 (114216053): actin, cytoplasmic 2 [K05692]
* CREB1 (114215964): cyclic AMP-responsive element-binding protein 1 isoform X1 [K05870]
* LIPE (114197074): hormone-sensitive lipase isoform X1 [K07188; EC 3.1.1.79]
* PRKAA1 (114204800): 5'-AMP-activated protein kinase catalytic subunit alpha-1 isoform X1 [K07198; EC 2.7.11.31]
* PRKAA2 (114212116): 5'-AMP-activated protein kinase catalytic subunit alpha-2 [K07198; EC 2.7.11.31]
* PRKAB2 (114203347): 5'-AMP-activated protein kinase, regulatory beta subunit [K07199]
* 114203348: 5'-AMP-activated protein kinase, regulatory beta subunit [K07199]
* PRKAB1 (114219011): 5'-AMP-activated protein kinase subunit beta-1 [K07199]
* PRKAG2 (114197984): 5'-AMP-activated protein kinase subunit gamma-2 isoform X1 [K07200]
* PRKAG3 (114200181): 5'-AMP-activated protein kinase subunit gamma-3 [K07200]
* PRKAG1 (114225812): 5'-AMP-activated protein kinase subunit gamma-1 isoform X1 [K07200]
* PPARGC1A (114197341): peroxisome proliferator-activated receptor gamma coactivator 1-alpha isoform X1 [K07202]
* MTOR (114213180): serine/threonine-protein kinase mTOR isoform X1 [K07203; EC 2.7.11.1]
* RPTOR (114216073): regulatory-associated protein of mTOR isoform X1 [K07204]
* TSC1 (114198841): hamartin isoform X1 [K07206]
* TSC2 (114215501): tuberin isoform X1 [K07207]
* RHEB (114197985): GTP-binding protein Rheb [K07208]
* PRKG1 (114210308): cGMP-dependent protein kinase 1 isoform X1 [K07376; EC 2.7.11.12]
* KRAS (114216565): GTPase KRas isoform X1 [K07827]
* NRAS (114207931): GTPase NRas [K07828]
* ADCY1 (114213699): adenylate cyclase type 1 [K08041; EC 4.6.1.1]
* ADCY2 (114223681): adenylate cyclase type 2 [K08042; EC 4.6.1.1]
* ADCY3 (114205853): adenylate cyclase type 3 [K08043; EC 4.6.1.1]
* ADCY4 (114217911): adenylate cyclase type 4 [K08044; EC 4.6.1.1]
* ADCY5 (114199416): adenylate cyclase type 5 [K08045; EC 4.6.1.1]
* ADCY6 (114225777): adenylate cyclase type 6 [K08046; EC 4.6.1.1]
* 114202960: adenylate cyclase type 7 [K08047; EC 4.6.1.1]
* ADCY7 (114202963): adenylate cyclase type 7 [K08047; EC 4.6.1.1]
* ADCY8 (114211178): adenylate cyclase type 8 [K08048; EC 4.6.1.1]
* ADCY9 (114219898): adenylate cyclase type 9 isoform X1 [K08049; EC 4.6.1.1]
* MLST8 (114215733): target of rapamycin complex subunit LST8 isoform X1 [K08266]
* PPARG (114207745): peroxisome proliferator-activated receptor gamma [K08530]
* CPT1A (114220165): carnitine O-palmitoyltransferase 1, liver isoform isoform X1 [K08765; EC 2.3.1.21]
* CPT2 (114212164): carnitine O-palmitoyltransferase 2, mitochondrial isoform X1 [K08766; EC 2.3.1.21]
* PLIN1 (114223293): perilipin-1 [K08768]
* UCP1 (114208249): solute carrier family 25 (mitochondrial uncoupling protein), member 7 [K08769]
* NDUFAF3 (114224979): NADH dehydrogenase [ubiquinone] 1 alpha subcomplex assembly factor 3 [K09008]
* CREB5 (114221152): cyclic AMP-responsive element-binding protein 5 isoform X1 [K09047]
* CREB3L4 (114198708): cyclic AMP-responsive element-binding protein 3-like protein 4 isoform X1 [K09048]
* CREB3L2 (114211711): cyclic AMP-responsive element-binding protein 3-like protein 2 isoform X1 [K09048]
* CREB3L1 (114215177): cyclic AMP-responsive element-binding protein 3-like protein 1 [K09048]
* CREB3 (114218277): cyclic AMP-responsive element-binding protein 3 [K09048]
* CREB3L3 (114226347): cyclic AMP-responsive element-binding protein 3-like protein 3 isoform X1 [K09048]
* 114204463: adenylate cyclase type 10-like [K11265; EC 4.6.1.1]
* ADCY10 (114215584): adenylate cyclase type 10 isoform X1 [K11265; EC 4.6.1.1]
* ACTL6A (114206933): actin-like protein 6A [K11340]
* NDUFB11 (114216838): NADH dehydrogenase [ubiquinone] 1 beta subcomplex subunit 11, mitochondrial [K11351]
* NDUFA12 (114210939): NADH dehydrogenase [ubiquinone] 1 alpha subcomplex subunit 12 [K11352]
* NDUFA13 (114196450): NADH dehydrogenase [ubiquinone] 1 alpha subcomplex subunit 13 [K11353]
* SIRT6 (114226327): NAD-dependent protein deacetylase sirtuin-6 isoform X1 [K11416; EC 2.3.1.286]
* KDM1A (114199057): lysine-specific histone demethylase 1A isoform X1 [K11450; EC 1.14.99.66]
* SMARCA4 (114197805): SWI/SNF-related matrix-associated actin-dependent regulator of chromatin subfamily A member 2/4 [K11647; EC 5.6.2.-]
* SMARCA2 (114219730): SWI/SNF-related matrix-associated actin-dependent regulator of chromatin subfamily A member 2/4 [K11647; EC 5.6.2.-]
* SMARCB1 (114202339): SWI\/SNF-related matrix-associated actin-dependent regulator of chromatin subfamily B member 1 isoform X1 [K11648]
* SMARCC1 (114202608): SWI/SNF-related matrix-associated actin-dependent regulator of chromatin subfamily C [K11649]
* SMARCC2 (114214953): SWI/SNF-related matrix-associated actin-dependent regulator of chromatin subfamily C [K11649]
* SMARCD2 (114196703): SWI/SNF-related matrix-associated actin-dependent regulator of chromatin subfamily D [K11650]
* SMARCD3 (114198004): SWI/SNF-related matrix-associated actin-dependent regulator of chromatin subfamily D [K11650]
* SMARCD1 (114225696): SWI/SNF-related matrix-associated actin-dependent regulator of chromatin subfamily D [K11650]
* SMARCE1 (114198429): SWI/SNF-related matrix-associated actin-dependent regulator of chromatin subfamily E member 1 [K11651]
* ACTL6B (114214558): actin-like protein 6B [K11652]
* ARID1B (114209277): AT-rich interactive domain-containing protein 1 [K11653]
* ARID1A (114217121): AT-rich interactive domain-containing protein 1 [K11653]
* NPR1 (114198680): atrial natriuretic peptide receptor 1 [K12323; EC 4.6.1.2]
* NPPA (114213306): natriuretic peptide A [K12334]
* NPPB (114213156): natriuretic peptide B [K12335]
* FRS2 (114214984): fibroblast growth factor receptor substrate 2 [K12461]
* SLC25A20 (114225103): solute carrier family 25 (mitochondrial carnitine/acylcarnitine transporter), member 20 [K15109]
* KDM3B (114209440): lysine-specific demethylase 3B isoform X1 [K15601; EC 1.14.11.65]
* KDM3A (114223432): lysine-specific demethylase 3A isoform X1 [K15601; EC 1.14.11.65]
* AKT1S1 (114199635): LOW QUALITY PROTEIN: proline-rich AKT1 substrate 1 [K16184]
* 114203553: bone morphogenetic protein 8 [K16622]
* PNPLA2 (114201537): LOW QUALITY PROTEIN: patatin-like phospholipase domain-containing protein 2 [K16816; EC 3.1.1.3]
* COX18 (114206852): mitochondrial inner membrane protein COX18 [K17797]
* NDUFAF1 (114221339): NADH dehydrogenase [ubiquinone] 1 alpha subcomplex assembly factor 1 [K18159]
* NDUFAF2 (114224659): NADH dehydrogenase [ubiquinone] 1 alpha subcomplex assembly factor 2 [K18160]
* NDUFAF4 (114210023): NADH dehydrogenase [ubiquinone] 1 alpha subcomplex assembly factor 4 [K18161]
* NDUFAF5 (114216433): NADH dehydrogenase [ubiquinone] 1 alpha subcomplex assembly factor 5 [K18162; EC 2.1.1.-]
* NDUFAF7 (114219630): NADH dehydrogenase [ubiquinone] 1 alpha subcomplex assembly factor 7 [K18164]
* COA1 (114213625): cytochrome c oxidase assembly factor 1 [K18173]
* COA3 (114201365): cytochrome c oxidase assembly factor 3, animal type [K18175]
* COA4 (114218739): cytochrome c oxidase assembly factor 4 [K18177]
* COA5 (114209664): cytochrome c oxidase assembly factor 5 [K18178]
* COA6 (114210224): cytochrome c oxidase assembly factor 6 [K18179]
* COA7 (114212020): cytochrome c oxidase assembly factor 7 [K18180]
* COX16 (114226451): cytochrome c oxidase assembly protein subunit 16 [K18182]
* COX19 (114199927): cytochrome c oxidase assembly protein subunit 19 [K18183]
* PRKG2 (114224927): cGMP-dependent protein kinase 2 isoform X1 [K19477; EC 2.7.11.12]
* CPT1B (114218406): carnitine O-palmitoyltransferase 1, muscle isoform isoform X1 [K19523; EC 2.3.1.21]
* CPT1C (114199644): carnitine O-palmitoyltransferase 1, brain isoform isoform X1 [K19524; EC 2.3.1.21]
* DPF1 (114198941): zinc finger protein neuro-d4/cer-d4 [K22198]
* DPF3 (114208425): zinc finger protein neuro-d4/cer-d4 [K22198]
* KLB (114197363): beta-klotho [K22404]
* PRDM16 (114213223): PR domain zinc finger protein 16 [K22410; EC 2.1.1.367]
* ZNF516 (114208808): zinc finger protein 516 [K22411]
* FGF21 (114199485): fibroblast growth factor 21 [K22429]
* NDUFAF8 (114216046): NADH dehydrogenase [ubiquinone] 1 alpha subcomplex assembly factor 8 [K24726]
